Chromatin organisation > post-translational histone modification > histone acetylation > NuA4 histone acetyltransferase complex > Piccolo module > component EAF6
Phyllostachys edulis, MapMan bin assignment (PLAZA 5.0)

Identifier: 12.3.1.1.1.2
Parent bin: Chromatin organisation > post-translational histone modification > histone acetylation > NuA4 histone acetyltransferase complex > Piccolo module

Genes assigned to this bin (2):
- PH02Gene16236
- PH02Gene22032
